Clostridium beijerinckii NRRL B-598

Carbohydrate-active enzymes of this genome, by CAZy family (locus or protein name [GenBank protein]).
Taxonomy ID: 1428454
Lineage: cellular organisms; Bacteria; Bacillati; Bacillota; Clostridia; Eubacteriales; Clostridiaceae; Clostridium; Clostridium beijerinckii
Glycoside Hydrolases (GH) in 92 proteins; GlycosylTransferases (GT) in 62 proteins; Carbohydrate Esterases (CE) in 12 proteins; Carbohydrate-Binding Modules (CBM) in 14 proteins

GH1
  X276_03090 [ALB44334.1]
  X276_02485 [ALB44217.1]
  X276_23375 [ALB48000.1]
  X276_02945 [ALB44306.1]
  X276_06845 [ALB45009.1]
  X276_01615 [ALB44057.1]
  X276_05950 [ALB44855.1]
  X276_09790 [ALB45549.1]
  X276_07000 [ALB45037.1]
  X276_02625 [ALB44245.1]
GH2
  X276_07595 [ALB45144.1]
  X276_20340 [ALB47433.1]
GH3
  X276_07075 [ALB45051.1]
  X276_05735 [ALB44815.1]
  X276_02460 [ALB44212.1]
  X276_07045 [ALB45046.1]
  X276_00650 [ALB43898.1]
GH4
  X276_01760 [ALB44084.1]
  X276_05665 [ALB44801.1]
  X276_00545 [ALB43878.1]
  X276_02480 [ALB44216.1]
  X276_13200 [ALB46128.1]
  X276_03785 [ALB44462.1]
  X276_02310 [ALB44183.1]
GH11
  X276_11145 [ALB45777.1]
GH13
  X276_15055 [ALB46468.1]
  X276_19465 [ALB47265.1]
  X276_05170 [ALB44709.1]
  X276_23080 [ALB47945.1]
GH13+CBM25+CBM25
  X276_23470 [ALB48017.1]
GH16+CBM12
  X276_12255 [ALB45971.1]
GH18
  X276_09385 (fragment) [ALB45474.1]
GH18+CBM12
  X276_12260 [ALB48707.1]
GH18+CBM5
  X276_12245 [ALB45969.1]
GH19
  X276_09285 [ALB45455.1]
GH23
  X276_22705 [ALB47879.1]
  X276_02510 [ALB44222.1]
  X276_07975 [ALB45212.1]
  X276_25055 [ALB48296.1]
GH25
  X276_13595 [ALB46198.1]
  X276_15530 [ALB46548.1]
  X276_21145 [ALB47589.1]
  X276_22175 [ALB47781.1]
  X276_07275 [ALB45088.1]
  X276_02515 [ALB44223.1]
  X276_23755 [ALB48073.1]
  X276_09805 [ALB45552.1]
  X276_14250 [ALB46312.1]
GH30
  X276_02455 [ALB44211.1]
GH31
  X276_19470 [ALB47266.1]
  X276_02575 [ALB44235.1]
  X276_12320 [ALB45980.1]
  X276_11960 [ALB45920.1]
  X276_02565 [ALB44233.1]
  X276_22860 [ALB47909.1]
  X276_07655 [ALB45153.1]
GH32
  X276_07035 [ALB45044.1]
  X276_06535 [ALB44955.1]
  X276_00585 [ALB43886.1]
GH32+CBM66+CBM66
  X276_06570 [AQS18330.1]
GH36
  X276_03460 [ALB44402.1]
  X276_03465 [ALB44403.1]
GH42
  X276_20360 [ALB47437.1]
GH43
  X276_00655 [ALB43899.1]
GH43+CBM91
  X276_05220 [ALB44719.1]
  X276_00660 [ALB43900.1]
GH46
  X276_22090 [ALB47765.1]
GH51
  X276_23170 [ALB47962.1]
  X276_14855 [ALB46428.1]
GH64
  X276_12265 (fragment) [ALB45972.1]
GH67
  X276_23250 [ALB47977.1]
GH73
  X276_20195 [ALB47408.1]
GH77
  X276_25545 [ALB48389.1]
  X276_22400 [ALB47821.1]
GH113
  X276_24885 [ALB48281.1]
  X276_08420 [ALB45298.1]
  X276_21320 [ALB47617.1]
GH127
  X276_14840 [ALB46425.1]
GH170
  X276_17265 [ALB46862.1]
  X276_13220 [ALB46131.1]
GH172
  X276_08670 [ALB45346.1]
GH190
  X276_26595 [ALB48575.1]
  X276_09915 [ALB48689.1]
GHnc
  X276_02340 [ALB44189.1]
  X276_02335 [ALB44188.1]
GT1
  X276_02145 (fragment) [ALB44153.1]
  X276_02150 (fragment) [ALB44154.1]
  X276_18400 [ALB47071.1]
  X276_10195 [ALB45621.1]
  X276_19175 (fragment) [ALB48755.1]
  X276_08340 [ALB45282.1]
GT2
  X276_13330 [ALB46153.1]
  X276_21355 [ALB47623.1]
  X276_21245 [ALB47605.1]
  X276_04165 [ALB44531.1]
  X276_26410 [ALB48538.1]
  X276_02295 [ALB44180.1]
  X276_03955 [ALB44494.1]
  X276_13410 [ALB46166.1]
  X276_02035 [ALB44135.1]
  X276_02175 [ALB44159.1]
  X276_02690 [ALB44258.1]
  X276_02680 [ALB44256.1]
  X276_04380 [ALB44572.1]
  X276_02060 [ALB44140.1]
  X276_21380 [ALB47627.1]
  X276_26870 [AQS18259.1]
  X276_21225 [AQS18261.1]
  X276_27370 [AQS18346.1]
  X276_13425 [AYK27009.1]
  X276_18425 [AYK26984.1]
  X276_27055 [AYK27010.1]
GT4
  X276_02735 [ALB44266.1]
  X276_21385 [ALB47628.1]
  X276_24755 [ALB48260.1]
  X276_24735 [ALB48256.1]
  X276_02710 [ALB44262.1]
  X276_02090 [ALB44145.1]
  X276_02170 [ALB44158.1]
  X276_21905 [ALB47729.1]
  X276_21350 [ALB47622.1]
  X276_02180 [ALB44160.1]
  X276_02155 [ALB44155.1]
  X276_13430 [AYK27008.1]
GT4+GT2
  X276_02265 [ALB48624.1]
GT5
  X276_01020 [ALB43960.1]
GT8
  X276_21255 [ALB48766.1]
GT26
  X276_21920 [ALB47732.1]
GT28
  X276_24660 [ALB48241.1]
  X276_03980 [AYK27051.1]
GT35
  X276_22395 [ALB47820.1]
  X276_25395 [ALB48360.1]
  X276_01025 [ALB43961.1]
GT51
  X276_04415 [ALB44579.1]
GT84+GH189+GH94
  X276_01940 [AYK27056.1]
GT119
  X276_18740 (SpovE) [ALB47135.1]
  X276_09325 (RodA) [ALB45462.1]
  X276_24155 [ALB48151.1]
  X276_01325 [ALB44007.1]
GT121
  X276_04635 [ALB44615.1]
  X276_21900 [ALB47728.1]
GT128
  X276_02165 [ALB44157.1]
GT131
  X276_21235 [ALB47603.2]
GTnc
  X276_21910 [ALB47730.1]
  X276_04190 [ALB44534.1]
  X276_24610 [ALB48231.2]
CE4
  X276_12090 [ALB45941.1]
  X276_16100 [ALB46650.1]
  X276_21885 [ALB47725.1]
  X276_02520 [ALB44224.1]
  X276_23525 [ALB48028.1]
  X276_09690 [ALB45530.1]
  X276_16990 [ALB46818.1]
  X276_18090 [ALB47017.1]
  X276_24825 [ALB48786.1]
  X276_08785 [ALB45368.1]
CE9
  X276_02955 [ALB44308.1]
CE12
  X276_06290 [ALB44916.1]
CBM5
  X276_12240 (fragment) [ALB45968.1]
CBM32+GH55
  X276_13145 [ALB46119.1]
CBM34+GH13
  X276_01030 [ALB43962.1]
CBM48+GH13
  X276_05175 [ALB44710.1]
  X276_14320 [ALB46325.1]
  X276_01015 [ALB48614.1]
CBM50
  X276_24710 [ALB48251.1]